# Protein biosynthesis > ribosome biogenesis > large ribosomal subunit (LSU) > LSU processome > pre-60S ribosomal subunit nuclear assembly > ARPF2-ARRS1 assembly complex > component ARPF2

Organism: Erigeron canadensis
Source: MapMan bin assignment (PLAZA 5.0)

Genes assigned to this bin (1):
- ECA233G2114

Identifier: 17.1.2.2.1.11.1
Parent bin: Protein biosynthesis > ribosome biogenesis > large ribosomal subunit (LSU) > LSU processome > pre-60S ribosomal subunit nuclear assembly > ARPF2-ARRS1 assembly complex
